MapMan bin: Protein homeostasis > proteolysis > metallopeptidase activities > FtsH endopeptidase activities > FtsH mitochondrial protease complexes > FtsH3/10 matrix-AAA protease heterodimers > component Fts3/10
Species: Zoysia japonica ssp. nagirizaki
Database: MapMan bin assignment (PLAZA 5.0)
Identifier: 19.4.5.8.1.2.1
Parent bin: Protein homeostasis > proteolysis > metallopeptidase activities > FtsH endopeptidase activities > FtsH mitochondrial protease complexes > FtsH3/10 matrix-AAA protease heterodimers

Genes assigned to this bin (2):
- Zjn_sc00012.1.g06230.1.sm.mkhc
- Zjn_sc00025.1.g04130.1.sm.mkhc
